Folate biosynthesis in Flagellatimonas centrodinii R2A-3

Genome GCF_016918765.2 (Gammaproteobacteria); 7 of 9 orthologous groups present.

- FolE, GTP cyclohydrolase I (COG0302; EC 3.5.4.16): JN531_RS07880 (WP_275591480.1, 232 aa), JN531_RS12860 (WP_275591486.1, 181 aa)
  GTP + H2O = 7,8-dihydroneopterin 3'-triphosphate + formate + H(+)
- FolE2, GTP cyclohydrolase II (COG1469; EC 3.5.4.16): JN531_RS09160 (WP_228348567.1, 282 aa)
  GTP + H2O = 7,8-dihydroneopterin 3'-triphosphate + formate + H(+)
- FolB, Dihydroneopterin aldolase (COG1539; EC 4.1.2.25): JN531_RS07350 (WP_228348216.1, 119 aa)
  7,8-dihydroneopterin = 6-hydroxymethyl-7,8-dihydropterin + glycolaldehyde
- FolK, 7,8-dihydro-6-hydroxymethylpterin-pyrophosphokinase (COG0801; EC 2.7.6.3): JN531_RS11495 (WP_228349005.1, 164 aa)
  6-hydroxymethyl-7,8-dihydropterin + ATP = (7,8-dihydropterin-6-yl)methyl diphosphate + AMP + H(+)
- FolP, Dihydropteroate synthase (COG0294; EC 2.5.1.15): JN531_RS12015 (WP_228349100.1, 283 aa)
  (7,8-dihydropterin-6-yl)methyl diphosphate + 4-aminobenzoate = 7,8-dihydropteroate + diphosphate
- FolC, Folylpolyglutamate synthase/Dihydrofolate synthase (COG0285; EC 6.3.2.12;EC 6.3.2.17): JN531_RS14855 (WP_228349630.1, 418 aa)
  7,8-dihydropteroate + L-glutamate + ATP = 7,8-dihydrofolate + ADP + phosphate + H(+); (6S)-5,6,7,8-tetrahydrofolyl-(gamma-L-Glu)(n) + L-glutamate + ATP = (6S)-5,6,7,8-tetrahydrofolyl-(gamma-L-Glu)(n+1) + ADP + phosphate + H(+)
- FolA, Dihydrofolate reductase (COG0262; EC 1.5.1.3): JN531_RS10115 (WP_228348750.1, 167 aa), JN531_RS15555 (WP_228349767.1, 212 aa)
  (6S)-5,6,7,8-tetrahydrofolate + NADP(+) = 7,8-dihydrofolate + NADPH + H(+)
Not found in this genome: NIF3 (COG0327), PhoA (COG1785)
